Sucrose metabolism in Rothia dentocariosa

Class: Glycan biosynthesis. Proteins placed by automatic annotation (unreviewed entries).

Other members. Genes: CRM92_04575 (A0A2A8D8S1)
